Pathway: Exopolysaccharide biosynthesis - Bifidobacterium bifidum S17
KEGG pathway bbi00543
Organism: Bifidobacterium bifidum S17 (Prokaryotes > Bacteria > Actinomycetota > Bifidobacterium)
The steps and any description are KEGG's general ones. This genome's genes are matched to them by orthology.
Class: Metabolism > Glycan biosynthesis and metabolism

Extracellular polysaccharides or exopolysaccharides (EPS) are diverse macromolecules synthesized by microorganisms and secreted into the surrounding environment. Major parts of biofilms for bacterial communities are formed by exopolysaccharides, such as colonic acid, alginate, Psl polysaccharide, poly-N-acetyl-glucosamine and vibrio polysaccharide. Other examples of EPSs include amylovoran and stewartan in plant-pathogenic bacteria, as well as industrially used xanthan.

Genes
rfe (BBIF_1347): Undecaprenyl-phosphate alpha-N-acetylglucosaminephosphotransferase [K02851; EC 2.7.8.33, 2.7.8.35]
